A KEGG organism pathway
Organism: Gordonia terrae (Prokaryotes > Bacteria > Actinomycetota > Gordonia)
Genes are placed on KEGG's reference pathway by orthology. The organism may not use every step.

## Reactions
D-Glucose 1-phosphate => dTDP-glucose. dTTP + D-Glucose 1-phosphate <=> Diphosphate + dTDP-glucose (R02328, EC 2.7.7.24). Catalysed by glucose-1-phosphate thymidylyltransferase: BCM27_03130, BCM27_06290.
dTDP-glucose => dTDP-4-oxo-6-deoxy-D-glucose. dTDP-glucose <=> dTDP-4-oxo-6-deoxy-D-glucose + H2O (R06513, EC 4.2.1.46). Catalysed by dTDP-glucose 4,6-dehydratase: BCM27_03125, BCM27_06295.

This pathway is Acarbose and validamycin biosynthesis - Gordonia terrae.
KEGG pathway gta00525
Class: Metabolism > Biosynthesis of other secondary metabolites
